Pathway: Streptomycin biosynthesis - Caproicibacter fermentans
KEGG pathway cfem00521
Organism: Caproicibacter fermentans (Prokaryotes > Bacteria > Clostridia > Caproicibacter)
Derived from the reference map by orthology, which does not show that the pathway is active here.
Class: Metabolism > Biosynthesis of other secondary metabolites

Streptomycin is an aminocyclitol-aminoglycoside antibiotic produced by Streptomyces griseus. Streptomycin consists of aminocyclitol (streptidine), 6-deoxyhexose (streptose), and N-methyl-L-glucosamine moieties, which are formed by independent biosynthetic pathways. All of the moieties are derived from D-glucose. The streptidine moiety is synthesized via myo-inositol, which is then oxidized at C-1 and transaminated to give scyllo-inosamine. After phosphorylation, the compound is transamidinated by arginine. The same procedure is repeated at the C-3 position. The streptose moiety is made from D-glucose via a dTDP-glucose pathway. The exact biosynthetic route for the N-methyl-L-glucosamine moiety is unknown, though the biosynthetic gene cluster have been proposed.

dTDP-L-Rha biosynthesis, Glc-1P => dTDP-L-Rha (module M00793, partly present)
(1) D-Glucose 1-phosphate => dTDP-glucose. Reaction R02328. No gene is listed for this step.
(2) dTDP-glucose => dTDP-4-oxo-6-deoxy-D-glucose. dTDP-glucose <=> dTDP-4-oxo-6-deoxy-D-glucose + H2O (R06513, EC 4.2.1.46). Catalysed by dTDP-glucose 4,6-dehydratase: rfbB (HCR03_09520).
(3) dTDP-4-oxo-6-deoxy-D-glucose <=> dTDP-4-dehydro-beta-L-rhamnose (R06514, EC 5.1.3.13). Catalysed by dTDP-4-dehydrorhamnose 3,5-epimerase: rfbC (HCR03_09515).
(4) dTDP-4-dehydro-beta-L-rhamnose => dTDP-L-rhamnose. dTDP-L-rhamnose + NADP+ <=> dTDP-4-dehydro-beta-L-rhamnose + NADPH + H+ (R02777, EC 1.1.1.133). Catalysed by dTDP-4-dehydrorhamnose reductase: rfbD (HCR03_09535).

Further reactions
* D-Glucose 1-phosphate <=> D-Glucose 6-phosphate (R08639, EC 5.4.2.2). Catalysed by phosphoglucomutase: HCR03_12575.
* myo-Inositol => 2,4,6/3,5-Pentahydroxycyclohexanone. myo-Inositol + NAD+ <=> 2,4,6/3,5-Pentahydroxycyclohexanone + NADH + H+ (R01183, EC 1.1.1.18). Catalysed by myo-inositol 2-dehydrogenase / D-chiro-inositol 1-dehydrogenase: iolG (HCR03_05770).
* D-Glucose => D-Glucose 6-phosphate. ATP + D-Glucose <=> ADP + D-Glucose 6-phosphate (R00299, EC 2.7.1.2). Catalysed by glucokinase: HCR03_15295, HCR03_18050.
